# Folate transport and metabolism - Lactiplantibacillus argentoratensis
KEGG pathway larg04981
Organism: Lactiplantibacillus argentoratensis (Prokaryotes > Bacteria > Bacilli > Lactiplantibacillus)
Genes are placed on KEGG's reference pathway by orthology. The organism may not use every step.
Class: Organismal Systems > Digestive system

Genes
LPA65_06210: 5-formyltetrahydrofolate cyclo-ligase [K01934; EC 6.3.3.2]
LPA65_07470: dihydrofolate reductase [K00287; EC 1.5.1.3]
LPA65_09675: serine hydroxymethyltransferase [K00600; EC 2.1.2.1]
LPA65_07475: thymidylate synthase [K00560; EC 2.1.1.45]
LPA65_05210: homocysteine S-methyltransferase [K00547; EC 2.1.1.10]
